C5-Branched dibasic acid metabolism - Pyrodictium abyssi
KEGG pathway pabi00660
Organism: Pyrodictium abyssi (Prokaryotes > Archaea > Thermoproteota > Pyrodictium)
Projected from a reference pathway through KEGG orthologs, so not all of it need apply to this organism.
Class: Metabolism > Carbohydrate metabolism

## Isoleucine biosynthesis, pyruvate => 2-oxobutanoate (module M00535, partly present)
Step 1: Pyruvate => (R)-2-Methylmalate. Reaction R07399. No gene is listed for this step.
Step 2: (R)-2-Methylmalate <=> 2-Methylmaleate. (R)-2-Methylmalate <=> 2-Methylmaleate + H2O (R03896, EC 4.2.1.35). Catalysed by 3-isopropylmalate/(R)-2-methylmalate dehydratase large subunit: leuC (PABY_15320), PABY_22880; 3-isopropylmalate/(R)-2-methylmalate dehydratase small subunit: PABY_15310, leuD (PABY_22960).
Step 3: 2-Methylmaleate <=> D-erythro-3-Methylmalate. 2-Methylmaleate + H2O <=> D-erythro-3-Methylmalate (R03898, EC 4.2.1.35). Catalysed by 3-isopropylmalate/(R)-2-methylmalate dehydratase large subunit: leuC, PABY_22880; 3-isopropylmalate/(R)-2-methylmalate dehydratase small subunit: PABY_15310, leuD.
Step 4: D-erythro-3-Methylmalate <=> 2-Oxobutanoate. 2-Oxobutanoate + CO2 + NADH + H+ <=> D-erythro-3-Methylmalate + NAD+ (R00994, EC 1.1.1.85). Catalysed by 3-isopropylmalate dehydrogenase: PABY_22890.

## Further reactions
  Pyruvate => (S)-2-Acetolactate. (S)-2-Acetolactate + CO2 <=> 2 Pyruvate (R00226, EC 2.2.1.6). Catalysed by acetolactate synthase I/II/III large subunit: ilvB (PABY_22920); acetolactate synthase II small subunit: PABY_22930.
  Itaconate <=> Itaconyl-CoA. ATP + Itaconate + CoA <=> ADP + Orthophosphate + Itaconyl-CoA (R02404, EC 6.2.1.5). Catalysed by succinyl-CoA synthetase alpha subunit: sucD (PABY_06670); succinyl-CoA synthetase beta subunit: sucC (PABY_06660).
